TCA cycle in Corynebacterium renale CIP 52 96
Subsystem of EMBL GEMs Corynebacterium renale CIP 52 96, a genome-scale metabolic model of Corynebacterium renale CIP 52 96. It holds 4 reactions and 2 genes.
The model file names no subsystems; reactions are grouped by the subsystem or pathway that their identifiers have in BiGG, VMH, KEGG or MetaCyc, so a group may be only a fragment of its pathway.

1. FRD5, EC 1.3.99.1
   Fumarate + Menaquinol 6 → Succinate + Menaquinone 6  (cytosol)

2. Pyruvate carboxylase (PC), EC 6.4.1.1
   ATP + Bicarbonate + Pyruvate → ADP + H+ + Oxaloacetate + Phosphate  (cytosol)
   Genes: WP_048379149.1

3. Pyruvate dehydrogenase (dihydrolipoamide dehydrogenase) reversible (PDHcr), EC 1.8.1.4
   NAD+ + Dihydrolipoamide → H+ + NADH + Lipoamide  (cytosol)
   Genes: WP_048378948.1

4. Oxoglutarate dehydrogenase (lipoamide) (AKGDa), EC 1.2.4.2
   2-Oxoglutarate + H+ + Lipoamide ⇌ CO2 + S Succinyldihydrolipoamide  (cytosol)